A KEGG organism pathway
Organism: Aquabacterium olei (Prokaryotes > Bacteria > Betaproteobacteria > Aquabacterium)
The steps and any description are KEGG's general ones. This genome's genes are matched to them by orthology.

## Genes
- rocF (DEH84_05110): arginase [K01476; EC 3.5.3.1]
- petA (DEH84_05340): ubiquinol-cytochrome c reductase iron-sulfur subunit [K00411; EC 7.1.1.8]

The pathway described above: Efferocytosis - Aquabacterium olei
KEGG pathway aon04148
Class: Cellular Processes > Transport and catabolism
